Organism: Sequoiadendron giganteum
Source: MapMan bin assignment (PLAZA 5.0)

Genes assigned to this bin (2):
- SEGI_39352
- SEGI_16964

MapMan bin: RNA processing > RNA surveillance > mRNA deadenylation-dependent decay > mRNA deadenylation > CCR4-NOT complex > component NOT3/5
Identifier: 16.4.2.1.2.5
Parent bin: RNA processing > RNA surveillance > mRNA deadenylation-dependent decay > mRNA deadenylation > CCR4-NOT complex
